Hexose metabolism in Aquirufa rosea

Class: Carbohydrate metabolism. Proteins placed by automatic annotation (unreviewed entries).

Member: aldose 1-epimerase (EC 5.1.3.3). Genes: ESB04_11815 (A0A4Q1BXB1)
  alpha-D-glucose = beta-D-glucose [RHEA:10264]
